AGORA2 Coprococcus eutactus ERR1022477, a genome-scale metabolic model of Coprococcus eutactus ERR1022477: subsystems with one or two reactions

Pentose and glucuronate interconversions
- L-arabinitol + NADP+ <=> L-arabinose + H+ + NADPH in the cytosol. L-arabinitol:NADP oxidoreductase (EC 1.1.1.21), encoded by ERR1022477.contigs.RAST.CDS.821.

Glutathione metabolism
- L-cysteinylglycine + H2O => L-cysteine + Glycine in the cytosol. Alanyl Aminopeptidase (Cys-Gly) (EC 3.4.11.1, 3.4.11.2, 3.4.11.23, 3.4.13.-, 3.4.13.18), encoded by (ERR1022477.contigs.RAST.CDS.1957 or ERR1022477.contigs.RAST.CDS.1784) or ERR1022477.contigs.RAST.CDS.2488 or ERR1022477.contigs.RAST.CDS.824.
- L-cysteinylglycine + L-glutamate => Reduced glutathione + H2O in the cytosol. Gamma-glutamyltransferase (EC 2.3.2.2), no gene assigned.

Beta-alanine metabolism
- L-aspartate + H+ => beta-alanine + CO2 in the cytosol. Aspartate 1-Decarboxylase (EC 4.1.1.11, 4.1.1.15), encoded by ERR1022477.contigs.RAST.CDS.1451.

Biotin metabolism
- Holocarboxylase (biotin covalent bound to Lys residue of apoC) + ATP + Bicarbonate => ADP + Carboxybiotin-carboxyl-carrier protein + H+ + phosphate in the cytosol. biotin-carboxyl-carrier-protein:carbon-dioxide ligase (ADP-forming), encoded by unknown gene and ERR1022477.contigs.RAST.CDS.2669 and unknown genes.
- S-Adenosyl-L-methionine + Dethiobiotin + Sulfur => Biotin + 5-Deoxyadenosine + H+ + L-methionine in the cytosol. Biotin synthase (EC 2.8.1.6), encoded by ERR1022477.contigs.RAST.CDS.1858.

Benzoate degradation
- 2-Carboxy-2,5-dihydro-5-oxofuran-2-acetate + H+ => 5-Oxo-4,5-dihydrofuran-2-acetate + CO2 in the cytosol. 4-carboxymuconolactone decarboxylase (EC 4.1.1.44), encoded by ERR1022477.contigs.RAST.CDS.172.

Nucleotide sugar metabolism
- dTTP + D-Glucose 1-phosphate + H+ => dTDP-glucose(2-) + Diphosphate in the cytosol. Glucose-1-Phosphate Thymidylyltransferase (EC 2.7.7.24), encoded by ERR1022477.contigs.RAST.CDS.439.
- dTDP-glucose(2-) => dTDP-4-dehydro-6-deoxy-alpha-D-glucose(2-) + H2O in the cytosol. DTDPglucose 4, 6-Dehydratase (EC 4.2.1.46), encoded by ERR1022477.contigs.RAST.CDS.2608 or ERR1022477.contigs.RAST.CDS.438.

Lipopolysaccharide biosynthesis
- phosphate + Sucrose <=> D-Fructose + D-Glucose 1-phosphate in the cytosol. Glucosyltransferase IV, reversible (EC 2.4.1.-), encoded by ERR1022477.contigs.RAST.CDS.2587.

tRNA Charging
- L-Glutamyl-tRNA(Glu) + H+ + NADPH => L-Glutamate 1-semialdehyde + NADP+ + tRNA (Glu) in the cytosol. glutamyl-tRNA reductase (EC 1.2.1.70), encoded by ERR1022477.contigs.RAST.CDS.485.
- ATP + L-glutamate + tRNA (Glu) => AMP + L-Glutamyl-tRNA(Glu) + Diphosphate in the cytosol. Glutamyl-tRNA synthetase (EC 6.1.1.17), encoded by ERR1022477.contigs.RAST.CDS.1577.

Tetrahydrobiopterin metabolism
- GTP + H2O => 7,8-dihydroneopterin 3-triphosphate(4-) + Formate + H+ in the cytosol. GTP Cyclohydrolase I (EC 3.5.4.16), encoded by ERR1022477.contigs.RAST.CDS.2706.

Biosynthesis of siderophore group nonribosomal peptides
- H2O + Isochorismate => 2,3-Dihydro-2,3-dihydroxybenzoate + Pyruvate in the cytosol. isochorismatase (EC 3.3.2.1), encoded by ERR1022477.contigs.RAST.CDS.52.

Oxidative phosphorylation
- H2O + Diphosphate => H+ + 2 phosphate in the cytosol. Inorganic Diphosphatase (EC 3.6.1.1), encoded by ERR1022477.contigs.RAST.CDS.2268.

Naphthalene degradation
- Naphthyl-2-methyl-succinic acid + Succinyl-CoA <=> Naphthyl-2-methyl-succinyl-CoA + Succinate in the cytosol. Acetyl-CoA:acetoacetyl-CoA transferase, alpha subunit (EC 2.8.3.8) (EC 2.8.3.-), encoded by unknown gene and ERR1022477.contigs.RAST.CDS.1485.

ROS detoxification
- Hydrogen peroxide + Reduced thioredoxin => 2 H2O + Oxidized thioredoxin in the cytosol. hydrogen peroxide reductase (thioredoxin) (EC 1.11.1.7), encoded by ERR1022477.contigs.RAST.CDS.489 or ERR1022477.contigs.RAST.CDS.1140.